One subsystem of AGORA2 Selenomonas bovis DSM 23594, a genome-scale metabolic model of Selenomonas bovis DSM 23594, version 2.01: 10 reactions and 6 genes.

1. 3,4-Dihydroxy-2-butanone-4-phosphate synthase, EC 4.1.99.12
   D-ribulose 5-phosphate(2-) => 3,4-dihydroxy-2-butanone 4-phosphate + Formate + H+  (cytosol)
   Genes: F599_RS0100575 and F599_RS0100575

2. riboflavin synthase, EC 2.5.1.9
   4-(1-D-Ribitylamino)-5-aminouracil + 3,4-dihydroxy-2-butanone 4-phosphate => 6,7-Dimethyl-8-(1-D-ribityl)lumazine + 2 H2O + phosphate  (cytosol)
   Genes: F599_RS0100570

3. riboflavin synthase, EC 2.5.1.9
   2 6,7-Dimethyl-8-(1-D-ribityl)lumazine => 4-(1-D-Ribitylamino)-5-aminouracil + Riboflavin  (cytosol)
   Genes: F599_RS0100580

4. Riboflavin Kinase, EC 2.7.1.26
   ATP + Riboflavin => ADP + FMN + H+  (cytosol)
   Genes: F599_RS0109205 and F599_RS0109205

5. FMN Adenylyltransferase, EC 2.7.7.2
   ATP + FMN + H+ => FAD + Diphosphate  (cytosol)
   Genes: F599_RS0109205 and F599_RS0109205

6. GTP cyclohydrolase II, EC 3.5.4.25
   GTP + 3 H2O => 2,5-Diamino-6-hydroxy-4-(5-phosphoribosylamino)-pyrimidine + Formate + 2 H+ + Diphosphate  (cytosol)
   Genes: F599_RS0100575

7. diaminohydroxyphosphoribosylaminopyrimidine deaminase, EC 3.5.4.26
   2,5-Diamino-6-hydroxy-4-(5-phosphoribosylamino)-pyrimidine + H2O + H+ => 5-Amino-6-(5-phosphoribosylamino)uracil + Ammonium  (cytosol)
   Genes: F599_RS0100585 and F599_RS0100585

8. 5-amino-6-(5-phosphoribosylamino)uracil reductase, EC 1.1.1.193
   5-Amino-6-(5-phosphoribosylamino)uracil + H+ + NADPH => 5-Amino-6-(5-phosphoribitylamino)uracil + NADP+  (cytosol)
   Genes: F599_RS0100585

9. pyrimidine phosphatase, EC 3.1.3.-
   5-Amino-6-(5-phosphoribitylamino)uracil + H2O => 4-(1-D-Ribitylamino)-5-aminouracil + phosphate  (cytosol)

10. GTP diphosphokinase, EC 2.7.6.5
   ATP + GTP => AMP + Guanosine 3-diphosphate 5-triphosphate + H+  (cytosol)
   Genes: F599_RS0100650

Subsystem: Vitamin B2 metabolism